Tetrahydrofolate biosynthesis in Indolivaga capnocytophagoides

Class: Cofactor biosynthesis. Proteins placed by automatic annotation (unreviewed entries).

Sub-pathway: 2-amino-4-hydroxy-6-hydroxymethyl-7,8-dihydropteridine diphosphate from 7,8-dihydroneopterin triphosphate
Step 3 of 4: dihydroneopterin aldolase (EC 4.1.2.25). Genes: folB (E2605_16050, A0A4Y8KXB3)
  7,8-dihydroneopterin = 6-hydroxymethyl-7,8-dihydropterin + glycolaldehyde [RHEA:10540]

Sub-pathway: 5,6,7,8-tetrahydrofolate from 7,8-dihydrofolate
Step 1 of 1: dihydrofolate reductase (EC 1.5.1.3). Genes: E2605_08025 (A0A4Y8L395)
  (6S)-5,6,7,8-tetrahydrofolate + NADP(+) = 7,8-dihydrofolate + NADPH + H(+) [RHEA:15009]

Not placed at a step:
Other members. Genes: folK (E2605_11145, A0A4Y8L1J5), E2605_00180 (A0A4Y8L7I1)
